A KEGG organism pathway
Organism: Pieris napi (green-veined white) (Eukaryotes > Animals > Insects > Lepidoptera)
Derived from the reference map by orthology, which does not show that the pathway is active here.

Reaction sequence 1
(1) L-Glutamate => gamma-L-Glutamyl-L-cysteine. ATP + L-Glutamate + L-Cysteine <=> ADP + Orthophosphate + gamma-L-Glutamyl-L-cysteine (R00894, EC 6.3.2.2). Catalysed by glutamate---cysteine ligase catalytic subunit: Gclc (125061748); glutamate---cysteine ligase regulatory subunit: Gclm (125060024).
(2) gamma-L-Glutamyl-L-cysteine => Glutathione. ATP + gamma-L-Glutamyl-L-cysteine + Glycine <=> ADP + Orthophosphate + Glutathione (R00497, EC 6.3.2.3). Catalysed by glutathione synthase: 125050508.

Further reactions
5-Oxoproline => L-Glutamate. ATP + 5-Oxoproline + 2 H2O <=> ADP + Orthophosphate + L-Glutamate (R00251, EC 3.5.2.9). Catalysed by 5-oxoprolinase (ATP-hydrolysing): 125059713.
Glutathione => Glutathione disulfide. Hydrogen peroxide + 2 Glutathione <=> Glutathione disulfide + 2 H2O (R00274, EC 1.11.1.9). Catalysed by glutathione peroxidase: Gtpx (125052309), 125054907.
Glutathione => Cys-Gly + L-Glutamate. Glutathione + H2O <=> Cys-Gly + L-Glutamate (R00494, EC 3.4.19.13). Catalysed by gamma-glutamyltranspeptidase / glutathione hydrolase / leukotriene-C4 hydrolase: 125048912, 125049163.
Cys-Gly => Glycine + L-Cysteine. Cys-Gly + H2O <=> L-Cysteine + Glycine (R00899, EC 3.4.11.1, 3.4.11.2). Catalysed by leucyl aminopeptidase: Dip-B (125061100); aminopeptidase N: superdeath (125053383), 125063490; cytosol aminopeptidase: 125062152, S-Lap (125062397).
Glutathione disulfide <=> Glutathione. Pyrimidodiazepine + Glutathione disulfide + H2O <=> 6-Pyruvoyltetrahydropterin + 2 Glutathione (R03984, EC 1.5.4.1). Catalysed by pyrimidodiazepine synthase: GSTo3 (125058658).
Glutathione + L-Amino acid => (5-L-Glutamyl)-L-amino acid + Cys-Gly. Glutathione + L-Amino acid <=> Cys-Gly + (5-L-Glutamyl)-L-amino acid (R01262, EC 2.3.2.2). Catalysed by gamma-glutamyltranspeptidase / glutathione hydrolase / leukotriene-C4 hydrolase: 125048912, 125049163.
RX + Glutathione => R-S-Glutathione. RX + Glutathione <=> Halide + R-S-Glutathione (R03522, EC 2.5.1.18). Catalysed by glutathione S-transferase: 125053607, 125053608, 125053609, GSTd2 (125057988), GSTd1 (125060299), 125061623, 125061712, 125061713, 125049168, 125054077, 125049158, 125057431, 125061614, 125062109; prostaglandin-H2 D-isomerase / glutathione transferase: 125060586, 125060587, 125060588, 125060589, 125060590, 125060583, 125060585.
R-S-Glutathione => R-S-Cysteinylglycine + L-Glutamate. R-S-Glutathione + H2O <=> R-S-Cysteinylglycine + L-Glutamate (R03916, EC 2.3.2.2). Catalysed by gamma-glutamyltranspeptidase / glutathione hydrolase / leukotriene-C4 hydrolase: 125048912, 125049163.
R-S-Cysteinylglycine => S-Substituted L-cysteine + Glycine. R-S-Cysteinylglycine + H2O <=> S-Substituted L-cysteine + Glycine (R04951, EC 3.4.11.1, 3.4.11.2). Catalysed by leucyl aminopeptidase: Dip-B; aminopeptidase N: superdeath, 125063490; cytosol aminopeptidase: 125062152, S-Lap.
Glutathione <=> Cys-Gly + 5-Oxoproline (R11861, EC 4.3.2.7). Catalysed by glutathione-specific gamma-glutamylcyclotransferase: 125051697, 125053729.
Glutathione => Glutathione disulfide. 2 Glutathione + ROOH <=> Glutathione disulfide + H2O + ROH (R12578, EC 1.11.1.27). Catalysed by peroxiredoxin 6: Prx6a (125062253).
Spermidine => Spermine. S-Adenosylmethioninamine + Spermidine <=> 5'-Methylthioadenosine + Spermine (R02869, EC 2.5.1.22). Catalysed by spermine synthase: Sms (125060173).
Tryparedoxin => Tryparedoxin disulfide. 2'-Deoxyribonucleoside diphosphate + Tryparedoxin disulfide + H2O <=> Ribonucleoside diphosphate + Tryparedoxin (R08363, EC 1.17.4.1). Catalysed by ribonucleoside-diphosphate reductase subunit M1: RnrL (125052698); ribonucleoside-diphosphate reductase subunit M2: RnrS (125059777).
Trypanothione => Trypanothione disulfide. 2'-Deoxyribonucleoside diphosphate + Trypanothione disulfide + H2O <=> Ribonucleoside diphosphate + Trypanothione (R08364, EC 1.17.4.1). Catalysed by ribonucleoside-diphosphate reductase subunit M1: RnrL; ribonucleoside-diphosphate reductase subunit M2: RnrS.
NADP+ => NADPH. Isocitrate + NADP+ <=> 2-Oxoglutarate + CO2 + NADPH + H+ (R00267, EC 1.1.1.42). Catalysed by isocitrate dehydrogenase: Idh (125052944), 125061752.
NADP+ => NADPH. 6-Phospho-D-gluconate + NADP+ <=> D-Ribulose 5-phosphate + CO2 + NADPH + H+ (R01528, EC 1.1.1.44). Catalysed by 6-phosphogluconate dehydrogenase: Pgd (125062244).
NADP+ => NADPH. beta-D-Glucose 6-phosphate + NADP+ <=> D-Glucono-1,5-lactone 6-phosphate + NADPH + H+ (R02736, EC 1.1.1.363, 1.1.1.49). Catalysed by glucose-6-phosphate 1-dehydrogenase: Zw (125053025).
L-Ornithine => Putrescine. L-Ornithine <=> Putrescine + CO2 (R00670, EC 4.1.1.17). Catalysed by ornithine decarboxylase: 125050124.
Putrescine => Spermidine. S-Adenosylmethioninamine + Putrescine <=> 5'-Methylthioadenosine + Spermidine (R01920, EC 2.5.1.16). Catalysed by spermidine synthase: SpdS (125052387).
Cadaverine => Aminopropylcadaverine. S-Adenosylmethioninamine + Cadaverine <=> 5'-Methylthioadenosine + Aminopropylcadaverine (R08359, EC 2.5.1.16). Catalysed by spermidine synthase: SpdS.

This pathway is Glutathione metabolism - Pieris napi (green-veined white).
KEGG pathway pnap00480
Class: Metabolism > Metabolism of other amino acids

Modules complete in this genome
Glutathione biosynthesis, glutamate => glutathione (M00118)
